Target: Pax7
Organism: Rattus norvegicus (translated from human by orthology)
Evidence: text mining, prediction, high-throughput screens or automatic expansion of pathway diagrams; not curated as such by hand
Identifier: D3ZRA8

Text-mined or predicted regulation:
Pax7 induces transcription of Pax7 [ExTRI; PMID 10839462, 17949710, 22328527]
Myog induces transcription of Pax7 [ExTRI, GEREDB; PMID 17548510, 22328527]
Ets1 regulates transcription of Pax7 [PAZAR, DoRothEA confidence D; PMID 20019798]
Fos (Protein c-Fos) represses transcription of Pax7 [GEREDB, PAZAR, DoRothEA confidence D; PMID 14706339]
Hbp1 induces transcription of Pax7 [ExTRI; PMID 22328527]
Myod1 induces transcription of Pax7 [ExTRI; PMID 21321994]
Ssrp1 (FACT complex subunit SSRP1) induces transcription of Pax7 [ExTRI; PMID 22328527]
Transcription factors without a cited paper, each regulates transcription of Pax7: A0A8I5ZMQ8, Egr1, Esr1, Foxa1, Hnf4a, Tfap2c [PAZAR, DoRothEA confidence D]; A0A8I6AEB9, A6HL66, A6ILF7, B0BMU5, Eomes, Smad4 [ReMap, DoRothEA confidence D]; Suz12, Tcf12 [ENCODE-proximal]